Organism: Nyctiprogne leucopyga. Proteins placed by automatic annotation (unreviewed entries).

Sub-pathway: UDP-alpha-D-xylose from UDP-alpha-D-glucuronate
Step 1 of 1: UDP-glucuronate decarboxylase (EC 4.1.1.35). Genes: Uxs1 (NYCLEU_R00599, A0A7L4BXX3)
  UDP-alpha-D-glucuronate + H(+) = UDP-alpha-D-xylose + CO2 [RHEA:23916]

Pathway: UDP-alpha-D-xylose biosynthesis (nucleotide-sugar biosynthesis) in Nyctiprogne leucopyga.
